Purine metabolism - Listeria grayi
KEGG pathway lgz00230
Organism: Listeria grayi (Prokaryotes > Bacteria > Bacilli > Listeria)
The steps and any description are KEGG's general ones. This genome's genes are matched to them by orthology.
Class: Metabolism > Nucleotide metabolism

[De novo purine biosynthesis, PRPP + glutamine => IMP (module M00048, complete in this genome)]
Step 1: 5-Phospho-alpha-D-ribose 1-diphosphate + L-Glutamine => 5-Phosphoribosylamine. 5-Phosphoribosylamine + Diphosphate + L-Glutamate <=> L-Glutamine + 5-Phospho-alpha-D-ribose 1-diphosphate + H2O (R01072, EC 2.4.2.14). Catalysed by amidophosphoribosyltransferase: purF (NCTC10812_01073).
Step 2: 5-Phosphoribosylamine => 5'-Phosphoribosylglycinamide. ATP + 5-Phosphoribosylamine + Glycine <=> ADP + Orthophosphate + 5'-Phosphoribosylglycinamide (R04144, EC 6.3.4.13). Catalysed by phosphoribosylamine---glycine ligase: purD (NCTC10812_01077).
Step 3: 5'-Phosphoribosylglycinamide => 5'-Phosphoribosyl-N-formylglycinamide. 10-Formyltetrahydrofolate + 5'-Phosphoribosylglycinamide <=> Tetrahydrofolate + 5'-Phosphoribosyl-N-formylglycinamide (R04325, EC 2.1.2.2). Catalysed by phosphoribosylglycinamide formyltransferase 1: purN (NCTC10812_01075).
Step 4: 5'-Phosphoribosyl-N-formylglycinamide => 2-(Formamido)-N1-(5'-phosphoribosyl)acetamidine. ATP + 5'-Phosphoribosyl-N-formylglycinamide + L-Glutamine + H2O <=> ADP + Orthophosphate + 2-(Formamido)-N1-(5'-phosphoribosyl)acetamidine + L-Glutamate (R04463, EC 6.3.5.3). Catalysed by phosphoribosylformylglycinamidine synthase subunit PurS: yexA (NCTC10812_01070); phosphoribosylformylglycinamidine synthase subunit PurQ / glutaminase: purQ (NCTC10812_01071); phosphoribosylformylglycinamidine synthase subunit PurL: purL (NCTC10812_01072).
Step 5: 2-(Formamido)-N1-(5'-phosphoribosyl)acetamidine => Aminoimidazole ribotide. ATP + 2-(Formamido)-N1-(5'-phosphoribosyl)acetamidine <=> ADP + Orthophosphate + Aminoimidazole ribotide (R04208, EC 6.3.3.1). Catalysed by phosphoribosylformylglycinamidine cyclo-ligase: purM (NCTC10812_01074).
Step 6: Aminoimidazole ribotide => 5-Carboxyamino-1-(5-phospho-D-ribosyl)imidazole. ATP + Aminoimidazole ribotide + HCO3- <=> ADP + Orthophosphate + 5-Carboxyamino-1-(5-phospho-D-ribosyl)imidazole (R07404, EC 6.3.4.18). Catalysed by 5-(carboxyamino)imidazole ribonucleotide synthase: purK (NCTC10812_01067).
Step 7: 5-Carboxyamino-1-(5-phospho-D-ribosyl)imidazole <=> 1-(5-Phospho-D-ribosyl)-5-amino-4-imidazolecarboxylate (R07405, EC 5.4.99.18). Catalysed by 5-(carboxyamino)imidazole ribonucleotide mutase: purE (NCTC10812_01066).
Step 8: 1-(5-Phospho-D-ribosyl)-5-amino-4-imidazolecarboxylate <=> 1-(5'-Phosphoribosyl)-5-amino-4-(N-succinocarboxamide)-imidazole. ATP + 1-(5-Phospho-D-ribosyl)-5-amino-4-imidazolecarboxylate + L-Aspartate <=> ADP + Orthophosphate + 1-(5'-Phosphoribosyl)-5-amino-4-(N-succinocarboxamide)-imidazole (R04591, EC 6.3.2.6). Catalysed by phosphoribosylaminoimidazole-succinocarboxamide synthase: purC (NCTC10812_01069).
Step 9: 1-(5'-Phosphoribosyl)-5-amino-4-(N-succinocarboxamide)-imidazole <=> 1-(5'-Phosphoribosyl)-5-amino-4-imidazolecarboxamide. 1-(5'-Phosphoribosyl)-5-amino-4-(N-succinocarboxamide)-imidazole <=> Fumarate + 1-(5'-Phosphoribosyl)-5-amino-4-imidazolecarboxamide (R04559, EC 4.3.2.2). Catalysed by adenylosuccinate lyase: purB (NCTC10812_01068).
Step 10: 1-(5'-Phosphoribosyl)-5-amino-4-imidazolecarboxamide => 1-(5'-Phosphoribosyl)-5-formamido-4-imidazolecarboxamide. 10-Formyltetrahydrofolate + 1-(5'-Phosphoribosyl)-5-amino-4-imidazolecarboxamide <=> Tetrahydrofolate + 1-(5'-Phosphoribosyl)-5-formamido-4-imidazolecarboxamide (R04560, EC 2.1.2.3). Catalysed by phosphoribosylaminoimidazolecarboxamide formyltransferase / IMP cyclohydrolase: purH (NCTC10812_01076).
Step 11: 1-(5'-Phosphoribosyl)-5-formamido-4-imidazolecarboxamide <=> IMP. IMP + H2O <=> 1-(5'-Phosphoribosyl)-5-formamido-4-imidazolecarboxamide (R01127, EC 3.5.4.10). Catalysed by phosphoribosylaminoimidazolecarboxamide formyltransferase / IMP cyclohydrolase: purH.

[Guanine ribonucleotide biosynthesis, IMP => GDP,GTP (module M00050, complete in this genome)]
Step 1: IMP => Xanthosine 5'-phosphate. IMP + NAD+ + H2O <=> Xanthosine 5'-phosphate + NADH + H+ (R01130, EC 1.1.1.205). Catalysed by IMP dehydrogenase: guaB_2 (NCTC10812_02755), guaB_1 (NCTC10812_00077).
Step 2: Xanthosine 5'-phosphate => GMP. ATP + Xanthosine 5'-phosphate + Ammonia <=> AMP + Diphosphate + GMP (R01230, EC 6.3.5.2). Catalysed by GMP synthase (glutamine-hydrolysing): guaA (NCTC10812_01802). Alternatively: ATP + Xanthosine 5'-phosphate + L-Glutamine + H2O <=> AMP + Diphosphate + GMP + L-Glutamate (R01231, EC 6.3.5.2). Catalysed by GMP synthase (glutamine-hydrolysing): guaA.
Step 3: GMP <=> GDP. ATP + GMP <=> ADP + GDP (R00332, EC 2.7.4.8). Catalysed by guanylate kinase: gmk (NCTC10812_00997).
Step 4: GDP <=> GTP. ATP + GDP <=> ADP + GTP (R00330, EC 2.7.4.6). Catalysed by nucleoside-diphosphate kinase: ndk (NCTC10812_00889).

[Adenine ribonucleotide biosynthesis, IMP => ADP,ATP (module M00049, complete in this genome)]
Step 1: IMP => N6-(1,2-Dicarboxyethyl)-AMP. GTP + IMP + L-Aspartate <=> GDP + Orthophosphate + N6-(1,2-Dicarboxyethyl)-AMP (R01135, EC 6.3.4.4). Catalysed by adenylosuccinate synthase: purA (NCTC10812_00039).
Step 2: N6-(1,2-Dicarboxyethyl)-AMP => AMP. N6-(1,2-Dicarboxyethyl)-AMP <=> Fumarate + AMP (R01083, EC 4.3.2.2). Catalysed by adenylosuccinate lyase: purB.
Step 3: AMP <=> ADP. ATP + AMP <=> 2 ADP (R00127, EC 2.7.4.3). Catalysed by adenylate kinase: adk (NCTC10812_02628).
Step 4: ADP <=> ATP. ATP + NDP <=> ADP + Nucleoside triphosphate (R00331, EC 2.7.4.6). Catalysed by nucleoside-diphosphate kinase: ndk.

[Deoxyribonucleotide biosynthesis, ADP/GDP/CDP/UDP => dATP/dGTP/dCTP/dUTP (module M00053, complete in this genome)]
Step 1: ADP => dADP. dADP + Thioredoxin disulfide + H2O <=> Thioredoxin + ADP (R02017, EC 1.17.4.1). Catalysed by ribonucleoside-diphosphate reductase alpha chain: nrdE (NCTC10812_02162); ribonucleoside-diphosphate reductase beta chain: nrdB (NCTC10812_02161).
Step 2: dADP <=> dATP. ATP + dADP <=> ADP + dATP (R01137, EC 2.7.4.6). Catalysed by nucleoside-diphosphate kinase: ndk.
Step 3: New starting compound: GDP => dGDP. dGDP + Thioredoxin disulfide + H2O <=> GDP + Thioredoxin (R02019, EC 1.17.4.1). Catalysed by ribonucleoside-diphosphate reductase alpha chain: nrdE; ribonucleoside-diphosphate reductase beta chain: nrdB.
Step 4: dGDP <=> dGTP. ATP + dGDP <=> ADP + dGTP (R01857, EC 2.7.4.6). Catalysed by nucleoside-diphosphate kinase: ndk.
Step 5: New starting compound: CDP => dCDP. dCDP + Thioredoxin disulfide + H2O <=> Thioredoxin + CDP (R02024, EC 1.17.4.1). Catalysed by ribonucleoside-diphosphate reductase alpha chain: nrdE; ribonucleoside-diphosphate reductase beta chain: nrdB.
Step 6: dCDP => dCTP. ATP + dCDP <=> ADP + dCTP (R02326, EC 2.7.4.6). Catalysed by nucleoside-diphosphate kinase: ndk.
Step 7: New starting compound: UDP => dUDP. dUDP + Thioredoxin disulfide + H2O <=> Thioredoxin + UDP (R02018, EC 1.17.4.1). Catalysed by ribonucleoside-diphosphate reductase alpha chain: nrdE; ribonucleoside-diphosphate reductase beta chain: nrdB.
Step 8: dUDP => dUTP. ATP + dUDP <=> ADP + dUTP (R02331, EC 2.7.4.6). Catalysed by nucleoside-diphosphate kinase: ndk.

[Further reactions]
Inosine <=> Hypoxanthine. Inosine + Orthophosphate <=> Hypoxanthine + alpha-D-Ribose 1-phosphate (R01863, EC 2.4.2.1). Catalysed by purine-nucleoside phosphorylase: punA (NCTC10812_00865); purine-nucleoside phosphorylase: deoD (NCTC10812_00963).
Guanosine <=> Guanine. Guanosine + Orthophosphate <=> Guanine + alpha-D-Ribose 1-phosphate (R02147, EC 2.4.2.1). Catalysed by purine-nucleoside phosphorylase: punA; purine-nucleoside phosphorylase: deoD.
D-Ribose 5-phosphate => 5-Phospho-alpha-D-ribose 1-diphosphate. ATP + D-Ribose 5-phosphate <=> AMP + 5-Phospho-alpha-D-ribose 1-diphosphate (R01049, EC 2.7.6.1). Catalysed by ribose-phosphate pyrophosphokinase: prs_1 (NCTC10812_00192), prs_2 (NCTC10812_00648).
1-(5'-Phosphoribosyl)-5-amino-4-imidazolecarboxamide <=> 5-Amino-4-imidazolecarboxyamide. 1-(5'-Phosphoribosyl)-5-amino-4-imidazolecarboxamide + Diphosphate <=> 5-Amino-4-imidazolecarboxyamide + 5-Phospho-alpha-D-ribose 1-diphosphate (R04378, EC 2.4.2.7). Catalysed by adenine phosphoribosyltransferase: apt (NCTC10812_01509).
Adenine => Hypoxanthine. Adenine + H2O <=> Hypoxanthine + Ammonia (R01244, EC 3.5.4.2). Catalysed by adenine deaminase: adeC (NCTC10812_01093).
Hypoxanthine => IMP. IMP + Diphosphate <=> Hypoxanthine + 5-Phospho-alpha-D-ribose 1-diphosphate (R01132, EC 2.4.2.8). Catalysed by bifunctional protein TilS/HprT: tilS (NCTC10812_00210).
Adenine <=> Deoxyadenosine. Deoxyadenosine + Orthophosphate <=> Adenine + 2-Deoxy-D-ribose 1-phosphate (R02557, EC 2.4.2.1). Catalysed by purine-nucleoside phosphorylase: punA; purine-nucleoside phosphorylase: deoD.
dAMP <=> dADP. ATP + dAMP <=> ADP + dADP (R01547, EC 2.7.4.3). Catalysed by adenylate kinase: adk.
Deoxyinosine <=> Hypoxanthine. Deoxyinosine + Orthophosphate <=> Hypoxanthine + 2-Deoxy-D-ribose 1-phosphate (R02748, EC 2.4.2.1). Catalysed by purine-nucleoside phosphorylase: punA; purine-nucleoside phosphorylase: deoD.
AMP <=> Adenine. AMP + Diphosphate <=> Adenine + 5-Phospho-alpha-D-ribose 1-diphosphate (R00190, EC 2.4.2.7). Catalysed by adenine phosphoribosyltransferase: apt.
Adenosine <=> Adenine. Adenosine + Orthophosphate <=> Adenine + alpha-D-Ribose 1-phosphate (R01561, EC 2.4.2.1). Catalysed by purine-nucleoside phosphorylase: punA; purine-nucleoside phosphorylase: deoD.
Xanthine => Xanthosine 5'-phosphate. Xanthosine 5'-phosphate + Diphosphate <=> Xanthine + 5-Phospho-alpha-D-ribose 1-diphosphate (R02142, EC 2.4.2.22, 2.4.2.8). Catalysed by xanthine phosphoribosyltransferase: xpt (NCTC10812_00934); bifunctional protein TilS/HprT: tilS.
Xanthosine <=> Xanthine. Xanthosine + Orthophosphate <=> Xanthine + alpha-D-Ribose 1-phosphate (R02297, EC 2.4.2.1). Catalysed by purine-nucleoside phosphorylase: punA; purine-nucleoside phosphorylase: deoD.
Carbamoyl phosphate => HCO3- + Ammonia. ATP + Ammonia + HCO3- <=> ADP + Carbamoyl phosphate + H2O (R00150, EC 2.7.2.2). Catalysed by carbamate kinase: arcC1_2 (NCTC10812_01482), arcC1_1 (NCTC10812_00553).
ATP => dATP. ATP + Formate <=> dATP + CO2 + H2O (R11634, EC 1.1.98.6). Catalysed by ribonucleoside-triphosphate reductase (formate): nrdD (NCTC10812_00331).
Guanine => GMP. GMP + Diphosphate <=> Guanine + 5-Phospho-alpha-D-ribose 1-diphosphate (R01229, EC 2.4.2.22, 2.4.2.8). Catalysed by xanthine phosphoribosyltransferase: xpt; bifunctional protein TilS/HprT: tilS.
dGTP => dGMP. dGTP + H2O <=> dGMP + Diphosphate (R01855, EC 3.6.1.-). Catalysed by XTP/dITP diphosphohydrolase: NCTC10812_01746.
dGMP <=> dGDP. ATP + dGMP <=> ADP + dGDP (R02090, EC 2.7.4.8). Catalysed by guanylate kinase: gmk.
N6-Succino-2-amino-2'-deoxyadenylate => dZMP. N6-Succino-2-amino-2'-deoxyadenylate <=> dZMP + Fumarate (R12851, EC 4.3.2.2). Catalysed by adenylosuccinate lyase: purB.
dZMP => dZDP. dZMP + ATP <=> dZDP + ADP (R12852, EC 2.7.4.8). Catalysed by guanylate kinase: gmk.
dZDP => dZTP. dZDP + ATP <=> dZTP + ADP (R12853, EC 2.7.4.6). Catalysed by nucleoside-diphosphate kinase: ndk.
Deoxyguanosine <=> Guanine. Deoxyguanosine + Orthophosphate <=> Guanine + 2-Deoxy-D-ribose 1-phosphate (R01969, EC 2.4.2.1). Catalysed by purine-nucleoside phosphorylase: punA; purine-nucleoside phosphorylase: deoD.
dGTP => Deoxyguanosine. dGTP + H2O <=> Deoxyguanosine + Triphosphate (R01856, EC 3.1.5.1). Catalysed by dGTPase: dgt (NCTC10812_02690).
GTP => Guanosine 3'-diphosphate 5'-triphosphate. ATP + GTP <=> AMP + Guanosine 3'-diphosphate 5'-triphosphate (R00429, EC 2.7.6.5). Catalysed by GTP diphosphokinase / guanosine-3',5'-bis(diphosphate) 3'-diphosphatase: relA (NCTC10812_01508); GTP pyrophosphokinase: ywaC (NCTC10812_00736), yjbM (NCTC10812_01910).
Guanosine 3',5'-bis(diphosphate) <=> GDP. Guanosine 3',5'-bis(diphosphate) + H2O <=> GDP + Diphosphate (R00336, EC 3.1.7.2). Catalysed by GTP diphosphokinase / guanosine-3',5'-bis(diphosphate) 3'-diphosphatase: relA.
GTP => dGTP. GTP + Formate <=> dGTP + CO2 + H2O (R11633, EC 1.1.98.6). Catalysed by ribonucleoside-triphosphate reductase (formate): nrdD.
IDP <=> ITP. ATP + IDP <=> ADP + ITP (R00722, EC 2.7.4.6). Catalysed by nucleoside-diphosphate kinase: ndk.
ITP => IMP. ITP + H2O <=> IMP + Diphosphate (R00720, EC 3.6.1.66). Catalysed by XTP/dITP diphosphohydrolase: NCTC10812_01746.
ADP-ribose => D-Ribose 5-phosphate. ADP-ribose + H2O <=> AMP + D-Ribose 5-phosphate (R01054, EC 3.6.1.13, 3.6.1.-). Catalysed by ADP-ribose diphosphatase: nudF (NCTC10812_00857).
alpha-D-Ribose 1-phosphate <=> D-Ribose 5-phosphate (R01057, EC 5.4.2.2, 5.4.2.7). Catalysed by phosphoglucomutase: pgcA (NCTC10812_02458); phosphopentomutase: deoB (NCTC10812_00603).
XTP => Xanthosine 5'-phosphate. XTP + H2O <=> Xanthosine 5'-phosphate + Diphosphate (R02720, EC 3.6.1.66). Catalysed by XTP/dITP diphosphohydrolase: NCTC10812_01746.
dIDP <=> dITP. ATP + dIDP <=> ADP + dITP (R03530, EC 2.7.4.6). Catalysed by nucleoside-diphosphate kinase: ndk.
dITP => 2'-Deoxyinosine 5'-phosphate. dITP + H2O <=> 2'-Deoxyinosine 5'-phosphate + Diphosphate (R03531, EC 3.6.1.66). Catalysed by XTP/dITP diphosphohydrolase: NCTC10812_01746.
2',3'-Cyclic AMP => 3'-AMP. 2',3'-Cyclic AMP + H2O <=> 3'-AMP (R03537, EC 3.1.4.16). Catalysed by 2',3'-cyclic-nucleotide 2'-phosphodiesterase / 3'-nucleotidase: cpdB (NCTC10812_01248); 2',3'-cyclic-nucleotide 2'-phosphodiesterase: NCTC10812_01342.
3'-AMP => Adenosine. 3'-AMP + H2O <=> Adenosine + Orthophosphate (R01562, EC 3.1.3.6). Catalysed by 2',3'-cyclic-nucleotide 2'-phosphodiesterase / 3'-nucleotidase: cpdB.
2',3'-Cyclic GMP => Guanosine 3'-phosphate. 2',3'-Cyclic GMP + H2O <=> Guanosine 3'-phosphate (R05135, EC 3.1.4.16). Catalysed by 2',3'-cyclic-nucleotide 2'-phosphodiesterase / 3'-nucleotidase: cpdB; 2',3'-cyclic-nucleotide 2'-phosphodiesterase: NCTC10812_01342.
Guanosine 3'-phosphate => Guanosine. Guanosine 3'-phosphate + H2O <=> Guanosine + Orthophosphate (R02148, EC 3.1.3.6). Catalysed by 2',3'-cyclic-nucleotide 2'-phosphodiesterase / 3'-nucleotidase: cpdB.

[Modules complete in this genome]
De novo purine biosynthesis, PRPP + glutamine => IMP (M00048)
Adenine ribonucleotide biosynthesis, IMP => ADP,ATP (M00049)
Guanine ribonucleotide biosynthesis, IMP => GDP,GTP (M00050)
Deoxyribonucleotide biosynthesis, ADP/GDP/CDP/UDP => dATP/dGTP/dCTP/dUTP (M00053)
PRPP biosynthesis, ribose-5P => PRPP (M00005)
